MapMan bin: Cytoskeleton organisation > microfilament network > actin polymerisation > formin actin filament elongation factor activities > group-II formin
Species: Anthoceros agrestis
Database: MapMan bin assignment (PLAZA 5.0)
Identifier: 20.2.2.6.2
Parent bin: Cytoskeleton organisation > microfilament network > actin polymerisation > formin actin filament elongation factor activities

Genes assigned to this bin (1):
- AagrBONN_evm.TU.Sc2ySwM_117.2178
